Pathway: Nitrogen metabolism - Methylophaga pinxianii
KEGG pathway mpin00910
Organism: Methylophaga pinxianii (Prokaryotes > Bacteria > other Gammaproteobacteria > Methylophaga)
The steps and any description are KEGG's general ones. This genome's genes are matched to them by orthology.
Class: Metabolism > Energy metabolism

## Assimilatory nitrate reduction, nitrate => ammonia (module M00531, complete in this genome)
Step 1: Nitrate <=> Nitrite. Nitrite + Acceptor + H2O <=> Nitrate + Reduced acceptor (R00798, EC 1.7.99.-). Catalysed by assimilatory nitrate reductase catalytic subunit: LGT42_006675.
Step 2: Nitrite => Ammonia. Ammonia + 3 NAD+ + 2 H2O <=> Nitrite + 3 NADH + 3 H+ (R00787, EC 1.7.1.4). Catalysed by nitrite reductase [NAD(P)H] small subunit: nirD (LGT42_006670); nitrite reductase [NAD(P)H] large subunit: nirB (LGT42_006665). Alternatively: Ammonia + 3 NADP+ + 2 H2O <=> Nitrite + 3 NADPH + 3 H+ (R00789, EC 1.7.1.4). Catalysed by nitrite reductase [NAD(P)H] small subunit: nirD; nitrite reductase [NAD(P)H] large subunit: nirB.

## Further reactions
  Nitrite => Nitric oxide. Nitric oxide + H2O + Ferricytochrome c <=> Nitrite + Ferrocytochrome c + H+ (R00783, EC 1.7.2.1). Catalysed by nitrite reductase (NO-forming): nirK (LGT42_015430).
  Nitrite => Nitric oxide. Nitric oxide + H2O + Oxidized azurin <=> Nitrite + Reduced azurin + H+ (R00785, EC 1.7.2.1). Catalysed by nitrite reductase (NO-forming): nirK.
  Ammonia => L-Glutamine. ATP + L-Glutamate + Ammonia <=> ADP + Orthophosphate + L-Glutamine (R00253, EC 6.3.1.2). Catalysed by glutamine synthetase: LGT42_000660, glnT (LGT42_011270), glnA (LGT42_012000).
  L-Glutamate <=> Ammonia. L-Glutamate + NADP+ + H2O <=> 2-Oxoglutarate + Ammonia + NADPH + H+ (R00248, EC 1.4.1.13, 1.4.1.4). Catalysed by glutamate dehydrogenase (NADP+): gdhA (LGT42_006750); glutamate synthase (NADPH) large chain: gltB (LGT42_001695); glutamate synthase (NADPH) small chain: LGT42_001700.
  L-Glutamine => L-Glutamate. 2 L-Glutamate + NADP+ <=> L-Glutamine + 2-Oxoglutarate + NADPH + H+ (R00114, EC 1.4.1.13). Catalysed by glutamate synthase (NADPH) large chain: gltB; glutamate synthase (NADPH) small chain: LGT42_001700.
  CO2 => HCO3-. HCO3- + H+ <=> CO2 + H2O (R10092, EC 4.2.1.1). Catalysed by carbonic anhydrase: LGT42_006815.
  HCO3- + Cyanate => Carbamate. Cyanate + H+ + HCO3- <=> CO2 + Carbamate (R03546, EC 4.2.1.104). Catalysed by cyanate lyase: cynS (LGT42_014195).
  Formamide => Ammonia + Formate. Formamide + H2O <=> Formate + Ammonia (R00524, EC 3.5.1.49). Catalysed by formamidase: LGT42_000790.

## Other genes on the map
  LGT42_006705: NarK family nitrate/nitrite MFS transporter [K02575]

## Modules complete in this genome
  Assimilatory nitrate reduction, nitrate => ammonia (M00531)
